Nicotinate and nicotinamide metabolism - Xanthobacter versatilis
KEGG pathway xau00760
Organism: Xanthobacter versatilis (Prokaryotes > Bacteria > Alphaproteobacteria > Xanthobacter)
The steps and any description are KEGG's general ones. This genome's genes are matched to them by orthology.
Class: Metabolism > Metabolism of cofactors and vitamins

NAD biosynthesis, aspartate => quinolinate => NAD (module M00115, complete in this genome)
Step 1: L-Aspartate => Iminoaspartate. L-Aspartate + Oxygen <=> Iminoaspartate + Hydrogen peroxide (R00481, EC 1.4.3.16). Catalysed by L-aspartate oxidase: Xaut_1182.
Step 2: Iminoaspartate => Quinolinate. Quinolinate + 2 H2O + Orthophosphate <=> Iminoaspartate + Glycerone phosphate (R04292, EC 2.5.1.72). Catalysed by quinolinate synthase: Xaut_1183.
Step 3: Quinolinate => Nicotinate D-ribonucleotide. Nicotinate D-ribonucleotide + Diphosphate + CO2 <=> Quinolinate + 5-Phospho-alpha-D-ribose 1-diphosphate (R03348, EC 2.4.2.19). Catalysed by nicotinate-nucleotide pyrophosphorylase (carboxylating): Xaut_1181.
Step 4: Nicotinate D-ribonucleotide <=> Deamino-NAD+. ATP + Nicotinate D-ribonucleotide <=> Diphosphate + Deamino-NAD+ (R03005, EC 2.7.7.18). Catalysed by nicotinate-nucleotide adenylyltransferase: Xaut_2059.
Step 5: Deamino-NAD+ => NAD+. ATP + Deamino-NAD+ + Ammonia <=> AMP + Diphosphate + NAD+ (R00189, EC 6.3.1.5). Catalysed by NAD+ synthase: Xaut_1377.

Further reactions
Nicotinate => 6-Hydroxynicotinate. Nicotinate + H2O + 2 Ferricytochrome <=> 6-Hydroxynicotinate + 2 Ferrocytochrome + 2 H+ (R09473, EC 1.17.2.1). Catalysed by nicotinate dehydrogenase subunit A: Xaut_4210; nicotinate dehydrogenase subunit B: Xaut_4209.
Succinate semialdehyde => Succinate. Succinate semialdehyde + NAD+ + H2O <=> Succinate + NADH + H+ (R00713, EC 1.2.1.16). Catalysed by succinate-semialdehyde dehydrogenase / glutarate-semialdehyde dehydrogenase: Xaut_2714, Xaut_3273.
Succinate semialdehyde => Succinate. Succinate semialdehyde + NADP+ + H2O <=> Succinate + NADPH + H+ (R00714, EC 1.2.1.16, 1.2.1.79). Catalysed by succinate-semialdehyde dehydrogenase / glutarate-semialdehyde dehydrogenase: Xaut_2714, Xaut_3273.
6-Hydroxynicotinate => 6-Oxo-1,4,5,6-tetrahydronicotinate. 6-Hydroxynicotinate + Reduced ferredoxin <=> 6-Oxo-1,4,5,6-tetrahydronicotinate + Oxidized ferredoxin (R03164, EC 1.3.7.1). Catalysed by 6-hydroxynicotinate reductase: Xaut_4211.
6-Oxo-1,4,5,6-tetrahydronicotinate => 2-Formylglutarate. 6-Oxo-1,4,5,6-tetrahydronicotinate + 2 H2O <=> 2-Formylglutarate + Ammonia (R07984, EC 3.5.2.18). Catalysed by enamidase: Xaut_4206.
Nicotinate D-ribonucleotide <=> Nicotinate. Nicotinate D-ribonucleotide + Diphosphate + ADP + Orthophosphate <=> Nicotinate + 5-Phospho-alpha-D-ribose 1-diphosphate + ATP + H2O + H+ (R01724, EC 6.3.4.21). Catalysed by nicotinate phosphoribosyltransferase: Xaut_2365.
Nicotinate D-ribonucleotide => Nicotinate D-ribonucleoside. Nicotinate D-ribonucleotide + H2O <=> Nicotinate D-ribonucleoside + Orthophosphate (R03346, EC 3.1.3.5). Catalysed by 5'/3'-nucleotidase: Xaut_4403.
Deamino-NAD+ => Nicotinate D-ribonucleotide. Deamino-NAD+ + H2O <=> AMP + Nicotinate D-ribonucleotide (R03004, EC 3.6.1.22, 3.6.1.9). Catalysed by NAD+ diphosphatase: Xaut_2627; nucleoside triphosphate diphosphatase: Xaut_4391.
Nicotinamide => Nicotinate. Nicotinamide + H2O <=> Nicotinate + Ammonia (R01268, EC 3.5.1.19). Catalysed by nicotinamidase/pyrazinamidase: Xaut_0349.
NAD+ => Nicotinamide D-ribonucleotide. NAD+ + H2O <=> AMP + Nicotinamide D-ribonucleotide (R00103, EC 3.6.1.22, 3.6.1.9). Catalysed by NAD+ diphosphatase: Xaut_2627; nucleoside triphosphate diphosphatase: Xaut_4391.
Nicotinamide D-ribonucleotide <=> NAD+. ATP + Nicotinamide D-ribonucleotide <=> Diphosphate + NAD+ (R00137, EC 2.7.7.18). Catalysed by nicotinate-nucleotide adenylyltransferase: Xaut_2059.
NAD+ => NADP+. ATP + NAD+ <=> ADP + NADP+ (R00104, EC 2.7.1.23). Catalysed by NAD+ kinase: Xaut_1643.
NAD+ => Nicotinamide. NAD+ + Histone N6-acetyl-L-lysine + H2O <=> Nicotinamide + Histone-L-lysine + O-Acetyl-ADP-ribose + H+ (R10633, EC 2.3.1.286). Catalysed by NAD-dependent protein deacetylase/lipoamidase: Xaut_4173.
NAD+ => Nicotinamide. NAD+ + Protein N6-acetyl-L-lysine + H2O <=> Nicotinamide + Protein lysine + O-Acetyl-ADP-ribose + H+ (R10634, EC 2.3.1.286). Catalysed by NAD-dependent protein deacetylase/lipoamidase: Xaut_4173.
NAD+ <=> NADP+. NADPH + NAD+ + H+ <=> NADP+ + NADH + H+ (R13176, EC 7.1.1.1). Catalysed by proton-translocating NAD(P)+ transhydrogenase subunit alpha: Xaut_1948, Xaut_1949; proton-translocating NAD(P)+ transhydrogenase subunit beta: Xaut_1950.
Nicotinamide D-ribonucleotide => Nicotinate D-ribonucleotide. Nicotinamide D-ribonucleotide + H2O <=> Nicotinate D-ribonucleotide + Ammonia (R02322, EC 3.5.1.42). Catalysed by nicotinamide-nucleotide amidase: Xaut_4307.
Nicotinamide D-ribonucleotide => Nicotinamide-beta-riboside. Nicotinamide D-ribonucleotide + H2O <=> Nicotinamide-beta-riboside + Orthophosphate (R02323, EC 3.1.3.5). Catalysed by 5'/3'-nucleotidase: Xaut_4403.

Modules complete in this genome
NAD biosynthesis, aspartate => quinolinate => NAD (M00115)
